MapolyY_B0017 targets (part 2 of 2)
Marchantia polymorpha, PlantRegMap

Family: BBR-BPC
Method: promoter scan with the factor's binding motif, no further support

Genes with the motif in their promoter, continued:
Mapoly0054s0027, Mapoly0054s0033, Mapoly0054s0040, Mapoly0054s0042, Mapoly0054s0050, Mapoly0054s0052, Mapoly0054s0055, Mapoly0054s0067, Mapoly0054s0068, Mapoly0054s0069, Mapoly0054s0075, Mapoly0054s0079, Mapoly0054s0083, Mapoly0054s0085, Mapoly0054s0088, Mapoly0054s0089, Mapoly0054s0099, Mapoly0054s0107, Mapoly0054s0111, Mapoly0054s0112, Mapoly0054s0115, Mapoly0054s0139, Mapoly0055s0027, Mapoly0055s0052, Mapoly0055s0071,
Mapoly0055s0106, Mapoly0055s0107, Mapoly0055s0109, Mapoly0055s0114, Mapoly0055s0121, Mapoly0055s0123, Mapoly0056s0001, Mapoly0056s0005, Mapoly0056s0009, Mapoly0056s0014, Mapoly0056s0015, Mapoly0056s0016, Mapoly0056s0024, Mapoly0056s0033, Mapoly0056s0034, Mapoly0056s0035, Mapoly0056s0040, Mapoly0056s0043, Mapoly0056s0044, Mapoly0056s0046, Mapoly0056s0049, Mapoly0056s0050, Mapoly0056s0051, Mapoly0056s0058, Mapoly0056s0059,
Mapoly0056s0060, Mapoly0056s0061, Mapoly0056s0064, Mapoly0056s0071, Mapoly0056s0074, Mapoly0056s0076, Mapoly0056s0080, Mapoly0056s0088, Mapoly0056s0092, Mapoly0056s0094, Mapoly0056s0105, Mapoly0056s0110, Mapoly0056s0111, Mapoly0056s0112, Mapoly0056s0120, Mapoly0056s0121, Mapoly0057s0010, Mapoly0057s0012, Mapoly0057s0016, Mapoly0057s0029, Mapoly0057s0040, Mapoly0057s0042, Mapoly0057s0043, Mapoly0057s0046, Mapoly0057s0047,
Mapoly0057s0054, Mapoly0057s0061, Mapoly0057s0070, Mapoly0057s0088, Mapoly0057s0097, Mapoly0057s0103, Mapoly0057s0113, Mapoly0057s0116, Mapoly0058s0001, Mapoly0058s0002, Mapoly0058s0008, Mapoly0058s0011, Mapoly0058s0012, Mapoly0058s0015, Mapoly0058s0023, Mapoly0058s0027, Mapoly0058s0029, Mapoly0058s0036, Mapoly0058s0043, Mapoly0058s0044, Mapoly0058s0045, Mapoly0058s0050, Mapoly0058s0051, Mapoly0058s0053, Mapoly0058s0054,
Mapoly0058s0061, Mapoly0058s0070, Mapoly0058s0075, Mapoly0058s0079, Mapoly0058s0090, Mapoly0058s0092, Mapoly0058s0094, Mapoly0058s0101, Mapoly0058s0104, Mapoly0058s0110, Mapoly0058s0120, Mapoly0059s0002, Mapoly0059s0007, Mapoly0059s0016, Mapoly0059s0018, Mapoly0059s0019, Mapoly0059s0021, Mapoly0059s0025, Mapoly0059s0026, Mapoly0059s0047, Mapoly0059s0051, Mapoly0059s0056, Mapoly0059s0061, Mapoly0059s0064, Mapoly0059s0073,
Mapoly0059s0094, Mapoly0059s0096, Mapoly0060s0001, Mapoly0060s0018, Mapoly0060s0041, Mapoly0060s0050, Mapoly0060s0052, Mapoly0060s0056, Mapoly0060s0058, Mapoly0060s0062, Mapoly0060s0066, Mapoly0060s0072, Mapoly0060s0078, Mapoly0060s0086, Mapoly0060s0104, Mapoly0060s0111, Mapoly0061s0030, Mapoly0061s0031, Mapoly0061s0046, Mapoly0061s0047, Mapoly0061s0051, Mapoly0061s0054, Mapoly0061s0056, Mapoly0061s0061, Mapoly0061s0062,
Mapoly0061s0064, Mapoly0061s0065, Mapoly0061s0102, Mapoly0061s0105, Mapoly0061s0109, Mapoly0061s0110, Mapoly0061s0111, Mapoly0061s0121, Mapoly0061s0139, Mapoly0061s0140, Mapoly0061s0142, Mapoly0062s0003, Mapoly0062s0007, Mapoly0062s0009, Mapoly0062s0010, Mapoly0062s0011, Mapoly0062s0021, Mapoly0062s0022, Mapoly0062s0024, Mapoly0062s0025, Mapoly0062s0030, Mapoly0062s0032, Mapoly0062s0036, Mapoly0062s0039, Mapoly0062s0040,
Mapoly0062s0045, Mapoly0062s0049, Mapoly0062s0070, Mapoly0062s0096, Mapoly0062s0098, Mapoly0062s0103, Mapoly0062s0107, Mapoly0062s0108, Mapoly0062s0112, Mapoly0062s0118, Mapoly0063s0006, Mapoly0063s0007, Mapoly0063s0028, Mapoly0063s0039, Mapoly0063s0040, Mapoly0063s0043, Mapoly0063s0053, Mapoly0063s0054, Mapoly0063s0057, Mapoly0063s0068, Mapoly0063s0078, Mapoly0063s0079, Mapoly0063s0081, Mapoly0063s0092, Mapoly0063s0094,
Mapoly0063s0096, Mapoly0063s0097, Mapoly0064s0010, Mapoly0064s0022, Mapoly0064s0049, Mapoly0064s0070, Mapoly0064s0072, Mapoly0064s0074, Mapoly0064s0092, Mapoly0064s0097, Mapoly0064s0103, Mapoly0064s0104, Mapoly0064s0116, Mapoly0064s0119, Mapoly0065s0009, Mapoly0065s0012, Mapoly0065s0013, Mapoly0065s0015, Mapoly0065s0029, Mapoly0065s0033, Mapoly0065s0037, Mapoly0065s0050, Mapoly0065s0054, Mapoly0065s0055, Mapoly0065s0064,
Mapoly0065s0067, Mapoly0065s0073, Mapoly0065s0078, Mapoly0065s0090, Mapoly0065s0091, Mapoly0065s0094, Mapoly0065s0096, Mapoly0065s0097, Mapoly0066s0008, Mapoly0066s0009, Mapoly0066s0014, Mapoly0066s0016, Mapoly0066s0029, Mapoly0066s0038, Mapoly0066s0051, Mapoly0066s0052, Mapoly0066s0078, Mapoly0066s0084, Mapoly0066s0086, Mapoly0066s0098, Mapoly0066s0120, Mapoly0067s0010, Mapoly0067s0015, Mapoly0067s0016, Mapoly0067s0018,
Mapoly0067s0027, Mapoly0067s0029, Mapoly0067s0032, Mapoly0067s0040, Mapoly0067s0055, Mapoly0067s0056, Mapoly0067s0058, Mapoly0067s0070, Mapoly0067s0071, Mapoly0067s0077, Mapoly0067s0081, Mapoly0067s0082, Mapoly0067s0093, Mapoly0067s0095, Mapoly0068s0005, Mapoly0068s0006, Mapoly0068s0008, Mapoly0068s0017, Mapoly0068s0018, Mapoly0068s0024, Mapoly0068s0050, Mapoly0068s0052, Mapoly0068s0058, Mapoly0068s0063, Mapoly0068s0065,
Mapoly0068s0066, Mapoly0068s0068, Mapoly0068s0069, Mapoly0068s0080, Mapoly0068s0088, Mapoly0068s0092, Mapoly0068s0094, Mapoly0068s0103, Mapoly0069s0011, Mapoly0069s0030, Mapoly0069s0036, Mapoly0069s0037, Mapoly0069s0040, Mapoly0069s0068, Mapoly0070s0002, Mapoly0070s0003, Mapoly0070s0011, Mapoly0070s0012, Mapoly0070s0029, Mapoly0070s0033, Mapoly0070s0039, Mapoly0070s0043, Mapoly0070s0050, Mapoly0070s0063, Mapoly0070s0064,
Mapoly0070s0074, Mapoly0070s0077, Mapoly0070s0081, Mapoly0070s0085, Mapoly0070s0088, Mapoly0070s0094, Mapoly0071s0002, Mapoly0071s0006, Mapoly0071s0008, Mapoly0071s0010, Mapoly0071s0016, Mapoly0071s0017, Mapoly0071s0040, Mapoly0071s0047, Mapoly0071s0049, Mapoly0071s0058, Mapoly0071s0086, Mapoly0071s0088, Mapoly0071s0101, Mapoly0071s0105, Mapoly0071s0118, Mapoly0071s0121, Mapoly0071s0122, Mapoly0072s0027, Mapoly0072s0030,
Mapoly0072s0032, Mapoly0072s0046, Mapoly0072s0047, Mapoly0072s0050, Mapoly0072s0065, Mapoly0072s0066, Mapoly0072s0070, Mapoly0072s0073, Mapoly0072s0074, Mapoly0072s0091, Mapoly0072s0093, Mapoly0072s0099, Mapoly0072s0102, Mapoly0072s0105, Mapoly0072s0106, Mapoly0073s0004, Mapoly0073s0019, Mapoly0073s0028, Mapoly0073s0030, Mapoly0073s0031, Mapoly0073s0038, Mapoly0073s0046, Mapoly0073s0051, Mapoly0073s0061, Mapoly0073s0065,
Mapoly0073s0079, Mapoly0073s0083, Mapoly0073s0091, Mapoly0074s0004, Mapoly0074s0007, Mapoly0074s0009, Mapoly0074s0019, Mapoly0074s0020, Mapoly0074s0026, Mapoly0074s0038, Mapoly0074s0039, Mapoly0074s0046, Mapoly0074s0047, Mapoly0074s0051, Mapoly0074s0070, Mapoly0074s0072, Mapoly0074s0075, Mapoly0074s0080, Mapoly0074s0086, Mapoly0074s0087, Mapoly0075s0026, Mapoly0075s0040, Mapoly0075s0050, Mapoly0075s0060, Mapoly0075s0061,
Mapoly0075s0063, Mapoly0075s0076, Mapoly0075s0083, Mapoly0076s0013, Mapoly0076s0014, Mapoly0076s0022, Mapoly0076s0023, Mapoly0076s0033, Mapoly0076s0039, Mapoly0076s0043, Mapoly0076s0044, Mapoly0076s0046, Mapoly0076s0055, Mapoly0076s0075, Mapoly0076s0079, Mapoly0076s0082, Mapoly0076s0085, Mapoly0076s0088, Mapoly0077s0002, Mapoly0077s0008, Mapoly0077s0009, Mapoly0077s0011, Mapoly0077s0061, Mapoly0077s0063, Mapoly0077s0064,
Mapoly0078s0047, Mapoly0078s0050, Mapoly0079s0003, Mapoly0079s0004, Mapoly0079s0006, Mapoly0079s0009, Mapoly0079s0010, Mapoly0079s0011, Mapoly0079s0024, Mapoly0079s0025, Mapoly0079s0057, Mapoly0079s0072, Mapoly0080s0002, Mapoly0080s0023, Mapoly0080s0027, Mapoly0080s0028, Mapoly0080s0029, Mapoly0080s0048, Mapoly0080s0053, Mapoly0080s0067, Mapoly0080s0073, Mapoly0081s0004, Mapoly0081s0013, Mapoly0081s0016, Mapoly0081s0017,
Mapoly0081s0020, Mapoly0081s0029, Mapoly0081s0044, Mapoly0081s0048, Mapoly0081s0055, Mapoly0081s0064, Mapoly0081s0066, Mapoly0081s0067, Mapoly0081s0068, Mapoly0081s0076, Mapoly0081s0083, Mapoly0082s0007, Mapoly0082s0008, Mapoly0082s0015, Mapoly0082s0018, Mapoly0082s0027, Mapoly0082s0031, Mapoly0082s0034, Mapoly0082s0037, Mapoly0082s0043, Mapoly0082s0070, Mapoly0082s0071, Mapoly0082s0078, Mapoly0082s0079, Mapoly0082s0083,
Mapoly0082s0088, Mapoly0083s0007, Mapoly0083s0009, Mapoly0083s0027, Mapoly0083s0034, Mapoly0083s0074, Mapoly0083s0078, Mapoly0083s0081, Mapoly0083s0085, Mapoly0083s0088, Mapoly0083s0090, Mapoly0083s0092, Mapoly0084s0008, Mapoly0084s0013, Mapoly0084s0027, Mapoly0084s0036, Mapoly0084s0040, Mapoly0084s0045, Mapoly0084s0057, Mapoly0084s0058, Mapoly0084s0060, Mapoly0084s0064, Mapoly0084s0080, Mapoly0084s0083, Mapoly0085s0024,
Mapoly0085s0028, Mapoly0085s0031, Mapoly0085s0042, Mapoly0085s0047, Mapoly0085s0055, Mapoly0085s0061, Mapoly0085s0067, Mapoly0085s0075, Mapoly0085s0076, Mapoly0085s0077, Mapoly0085s0094, Mapoly0085s0097, Mapoly0085s0098, Mapoly0086s0015, Mapoly0086s0017, Mapoly0086s0020, Mapoly0086s0023, Mapoly0086s0027, Mapoly0086s0043, Mapoly0086s0049, Mapoly0086s0051, Mapoly0086s0052, Mapoly0086s0053, Mapoly0086s0055, Mapoly0086s0069,
Mapoly0086s0076, Mapoly0086s0079, Mapoly0087s0006, Mapoly0087s0023, Mapoly0087s0031, Mapoly0087s0041, Mapoly0087s0049, Mapoly0087s0053, Mapoly0087s0057, Mapoly0087s0059, Mapoly0087s0079, Mapoly0087s0080, Mapoly0087s0086, Mapoly0088s0006, Mapoly0088s0009, Mapoly0088s0014, Mapoly0088s0024, Mapoly0088s0041, Mapoly0088s0051, Mapoly0088s0060, Mapoly0088s0061, Mapoly0088s0074, Mapoly0088s0081, Mapoly0088s0083, Mapoly0088s0090,
Mapoly0089s0001, Mapoly0089s0003, Mapoly0089s0010, Mapoly0089s0011, Mapoly0089s0014, Mapoly0089s0024, Mapoly0089s0032, Mapoly0089s0033, Mapoly0089s0034, Mapoly0089s0037, Mapoly0089s0043, Mapoly0089s0046, Mapoly0089s0050, Mapoly0089s0067, Mapoly0090s0001, Mapoly0090s0028, Mapoly0090s0029, Mapoly0090s0030, Mapoly0090s0035, Mapoly0090s0042, Mapoly0090s0047, Mapoly0090s0058, Mapoly0090s0059, Mapoly0090s0060, Mapoly0090s0065,
Mapoly0090s0066, Mapoly0090s0067, Mapoly0090s0072, Mapoly0090s0073, Mapoly0090s0074, Mapoly0090s0075, Mapoly0090s0076, Mapoly0090s0081, Mapoly0090s0088, Mapoly0090s0089, Mapoly0091s0002, Mapoly0091s0008, Mapoly0091s0031, Mapoly0091s0032, Mapoly0091s0063, Mapoly0091s0071, Mapoly0091s0072, Mapoly0091s0075, Mapoly0091s0082, Mapoly0092s0001, Mapoly0092s0015, Mapoly0092s0029, Mapoly0092s0046, Mapoly0092s0050, Mapoly0092s0082,
Mapoly0093s0001, Mapoly0093s0014, Mapoly0093s0020, Mapoly0093s0021, Mapoly0093s0023, Mapoly0093s0025, Mapoly0093s0027, Mapoly0093s0030, Mapoly0093s0031, Mapoly0093s0036, Mapoly0093s0039, Mapoly0093s0041, Mapoly0093s0051, Mapoly0093s0063, Mapoly0093s0070, Mapoly0093s0072, Mapoly0093s0076, Mapoly0093s0083, Mapoly0093s0085, Mapoly0093s0089, Mapoly0094s0005, Mapoly0094s0007, Mapoly0094s0010, Mapoly0094s0014, Mapoly0094s0015,
Mapoly0094s0027, Mapoly0094s0028, Mapoly0094s0035, Mapoly0094s0038, Mapoly0094s0049, Mapoly0094s0054, Mapoly0094s0056, Mapoly0094s0066, Mapoly0094s0078, Mapoly0094s0080, Mapoly0095s0013, Mapoly0095s0062, Mapoly0095s0070, Mapoly0096s0020, Mapoly0096s0025, Mapoly0096s0046, Mapoly0096s0049, Mapoly0096s0055, Mapoly0096s0057, Mapoly0096s0058, Mapoly0096s0069, Mapoly0097s0002, Mapoly0097s0014, Mapoly0097s0035, Mapoly0097s0040,
Mapoly0097s0047, Mapoly0097s0060, Mapoly0097s0070, Mapoly0097s0073, Mapoly0097s0075, Mapoly0097s0076, Mapoly0097s0080, Mapoly0097s0082, Mapoly0097s0091, Mapoly0098s0004, Mapoly0098s0010, Mapoly0098s0014, Mapoly0098s0020, Mapoly0098s0023, Mapoly0098s0044, Mapoly0098s0046, Mapoly0099s0002, Mapoly0099s0003, Mapoly0099s0011, Mapoly0099s0012, Mapoly0099s0015, Mapoly0099s0017, Mapoly0099s0023, Mapoly0099s0027, Mapoly0099s0031,
Mapoly0099s0033, Mapoly0099s0035, Mapoly0099s0039, Mapoly0099s0046, Mapoly0099s0060, Mapoly0100s0007, Mapoly0100s0008, Mapoly0100s0011, Mapoly0100s0013, Mapoly0100s0016, Mapoly0100s0017, Mapoly0100s0020, Mapoly0100s0029, Mapoly0100s0034, Mapoly0100s0052, Mapoly0100s0059, Mapoly0100s0061, Mapoly0101s0001, Mapoly0101s0008, Mapoly0101s0013, Mapoly0101s0019, Mapoly0101s0027, Mapoly0101s0033, Mapoly0101s0034, Mapoly0101s0035,
Mapoly0101s0040, Mapoly0101s0047, Mapoly0101s0051, Mapoly0101s0052, Mapoly0101s0054, Mapoly0101s0066, Mapoly0101s0068, Mapoly0102s0004, Mapoly0102s0006, Mapoly0102s0008, Mapoly0102s0019, Mapoly0102s0025, Mapoly0102s0028, Mapoly0102s0029, Mapoly0102s0033, Mapoly0102s0040, Mapoly0102s0041, Mapoly0102s0044, Mapoly0102s0046, Mapoly0102s0051, Mapoly0102s0055, Mapoly0103s0006, Mapoly0103s0007, Mapoly0103s0011, Mapoly0103s0012,
Mapoly0103s0014, Mapoly0103s0017, Mapoly0103s0031, Mapoly0103s0035, Mapoly0103s0045, Mapoly0103s0047, Mapoly0103s0053, Mapoly0103s0058, Mapoly0103s0059, Mapoly0103s0060, Mapoly0103s0071, Mapoly0103s0072, Mapoly0103s0074, Mapoly0104s0012, Mapoly0104s0015, Mapoly0104s0017, Mapoly0104s0026, Mapoly0105s0004, Mapoly0105s0005, Mapoly0105s0008, Mapoly0105s0012, Mapoly0105s0020, Mapoly0105s0028, Mapoly0105s0033, Mapoly0105s0034,
Mapoly0105s0037, Mapoly0105s0042, Mapoly0105s0052, Mapoly0105s0055, Mapoly0105s0057, Mapoly0105s0059, Mapoly0106s0008, Mapoly0106s0021, Mapoly0106s0023, Mapoly0106s0024, Mapoly0106s0026, Mapoly0106s0045, Mapoly0107s0011, Mapoly0107s0012, Mapoly0107s0013, Mapoly0107s0015, Mapoly0107s0025, Mapoly0107s0028, Mapoly0107s0044, Mapoly0107s0048, Mapoly0107s0050, Mapoly0107s0053, Mapoly0107s0056, Mapoly0108s0006, Mapoly0108s0036,
Mapoly0108s0048, Mapoly0108s0049, Mapoly0108s0054, Mapoly0108s0057, Mapoly0108s0065, Mapoly0109s0002, Mapoly0109s0046, Mapoly0110s0008, Mapoly0110s0011, Mapoly0110s0012, Mapoly0110s0014, Mapoly0110s0015, Mapoly0110s0028, Mapoly0110s0029, Mapoly0110s0030, Mapoly0110s0031, Mapoly0111s0007, Mapoly0111s0008, Mapoly0111s0012, Mapoly0111s0018, Mapoly0111s0020, Mapoly0111s0022, Mapoly0111s0023, Mapoly0111s0036, Mapoly0111s0043,
Mapoly0111s0052, Mapoly0111s0058, Mapoly0112s0026, Mapoly0112s0038, Mapoly0112s0048, Mapoly0112s0055, Mapoly0113s0005, Mapoly0113s0011, Mapoly0113s0012, Mapoly0113s0029, Mapoly0113s0032, Mapoly0113s0033, Mapoly0113s0036, Mapoly0113s0037, Mapoly0113s0044, Mapoly0113s0049, Mapoly0113s0053, Mapoly0113s0057, Mapoly0114s0018, Mapoly0114s0019, Mapoly0114s0020, Mapoly0114s0021, Mapoly0114s0025, Mapoly0114s0026, Mapoly0114s0034,
Mapoly0114s0037, Mapoly0114s0039, Mapoly0114s0044, Mapoly0114s0052, Mapoly0115s0001, Mapoly0115s0004, Mapoly0115s0018, Mapoly0115s0019, Mapoly0115s0044, Mapoly0115s0046, Mapoly0115s0048, Mapoly0115s0049, Mapoly0115s0060, Mapoly0115s0061, Mapoly0115s0063, Mapoly0115s0065, Mapoly0115s0066, Mapoly0115s0069, Mapoly0116s0005, Mapoly0116s0009, Mapoly0116s0016, Mapoly0116s0023, Mapoly0116s0024, Mapoly0116s0028, Mapoly0116s0033,
Mapoly0116s0037, Mapoly0116s0039, Mapoly0116s0040, Mapoly0116s0050, Mapoly0116s0051, Mapoly0117s0001, Mapoly0117s0005, Mapoly0117s0012, Mapoly0117s0025, Mapoly0118s0002, Mapoly0118s0012, Mapoly0118s0017, Mapoly0118s0018, Mapoly0118s0023, Mapoly0118s0026, Mapoly0118s0027, Mapoly0118s0042, Mapoly0119s0006, Mapoly0119s0021, Mapoly0119s0026, Mapoly0119s0054, Mapoly0120s0001, Mapoly0120s0005, Mapoly0120s0013, Mapoly0120s0014,
Mapoly0120s0030, Mapoly0120s0031, Mapoly0121s0003, Mapoly0121s0022, Mapoly0121s0028, Mapoly0121s0037, Mapoly0121s0051, Mapoly0122s0012, Mapoly0122s0020, Mapoly0122s0023, Mapoly0122s0035, Mapoly0122s0041, Mapoly0122s0050, Mapoly0123s0003, Mapoly0123s0004, Mapoly0123s0006, Mapoly0123s0007, Mapoly0123s0009, Mapoly0123s0013, Mapoly0123s0018, Mapoly0123s0020, Mapoly0123s0025, Mapoly0123s0030, Mapoly0123s0032, Mapoly0123s0033,
Mapoly0123s0037, Mapoly0124s0002, Mapoly0124s0009, Mapoly0124s0013, Mapoly0124s0014, Mapoly0124s0035, Mapoly0124s0043, Mapoly0124s0047, Mapoly0124s0050, Mapoly0124s0051, Mapoly0125s0006, Mapoly0125s0010, Mapoly0125s0012, Mapoly0125s0013, Mapoly0125s0021, Mapoly0125s0026, Mapoly0125s0027, Mapoly0125s0029, Mapoly0125s0036, Mapoly0125s0048, Mapoly0126s0007, Mapoly0126s0016, Mapoly0126s0022, Mapoly0126s0028, Mapoly0126s0030,
Mapoly0126s0038, Mapoly0127s0020, Mapoly0127s0028, Mapoly0127s0038, Mapoly0127s0042, Mapoly0127s0043, Mapoly0127s0047, Mapoly0127s0048, Mapoly0128s0009, Mapoly0128s0011, Mapoly0128s0015, Mapoly0128s0020, Mapoly0128s0022, Mapoly0128s0028, Mapoly0128s0031, Mapoly0129s0009, Mapoly0129s0010, Mapoly0129s0014, Mapoly0129s0021, Mapoly0129s0030, Mapoly0129s0050, Mapoly0129s0054, Mapoly0130s0001, Mapoly0130s0009, Mapoly0130s0035,
Mapoly0130s0047, Mapoly0131s0010, Mapoly0131s0015, Mapoly0131s0034, Mapoly0132s0006, Mapoly0132s0007, Mapoly0132s0009, Mapoly0132s0014, Mapoly0132s0015, Mapoly0132s0024, Mapoly0132s0025, Mapoly0132s0028, Mapoly0132s0031, Mapoly0132s0050, Mapoly0132s0051, Mapoly0133s0001, Mapoly0133s0005, Mapoly0133s0008, Mapoly0133s0021, Mapoly0133s0027, Mapoly0133s0028, Mapoly0133s0035, Mapoly0133s0043, Mapoly0133s0048, Mapoly0133s0050,
Mapoly0134s0003, Mapoly0134s0007, Mapoly0134s0010, Mapoly0134s0014, Mapoly0134s0015, Mapoly0134s0019, Mapoly0134s0020, Mapoly0134s0025, Mapoly0134s0026, Mapoly0134s0031, Mapoly0134s0034, Mapoly0134s0039, Mapoly0135s0003, Mapoly0135s0014, Mapoly0135s0027, Mapoly0135s0030, Mapoly0135s0042, Mapoly0135s0053, Mapoly0137s0006, Mapoly0137s0020, Mapoly0137s0028, Mapoly0137s0030, Mapoly0137s0033, Mapoly0138s0016, Mapoly0138s0020,
Mapoly0138s0021, Mapoly0138s0032, Mapoly0138s0046, Mapoly0138s0048, Mapoly0139s0010, Mapoly0140s0003, Mapoly0140s0006, Mapoly0140s0008, Mapoly0140s0039, Mapoly0140s0044, Mapoly0141s0002, Mapoly0141s0004, Mapoly0141s0005, Mapoly0141s0013, Mapoly0141s0015, Mapoly0141s0029, Mapoly0141s0033, Mapoly0142s0001, Mapoly0142s0002, Mapoly0142s0006, Mapoly0142s0007, Mapoly0142s0023, Mapoly0142s0028, Mapoly0143s0002, Mapoly0143s0008,
Mapoly0143s0010, Mapoly0143s0011, Mapoly0143s0017, Mapoly0143s0020, Mapoly0143s0026, Mapoly0143s0032, Mapoly0143s0037, Mapoly0144s0026, Mapoly0146s0009, Mapoly0146s0011, Mapoly0146s0016, Mapoly0146s0018, Mapoly0146s0021, Mapoly0146s0029, Mapoly0146s0030, Mapoly0146s0035, Mapoly0146s0038, Mapoly0146s0045, Mapoly0147s0001, Mapoly0147s0015, Mapoly0147s0023, Mapoly0148s0018, Mapoly0148s0025, Mapoly0148s0026, Mapoly0148s0030,
Mapoly0149s0002, Mapoly0149s0008, Mapoly0149s0009, Mapoly0149s0020, Mapoly0149s0022, Mapoly0150s0015, Mapoly0150s0016, Mapoly0150s0018, Mapoly0151s0006, Mapoly0151s0015, Mapoly0151s0018, Mapoly0151s0026, Mapoly0151s0030, Mapoly0151s0031, Mapoly0151s0037, Mapoly0151s0042, Mapoly0151s0045, Mapoly0152s0011, Mapoly0152s0016, Mapoly0152s0028, Mapoly0152s0034, Mapoly0153s0005, Mapoly0153s0024, Mapoly0153s0033, Mapoly0153s0034,
Mapoly0153s0038, Mapoly0153s0042, Mapoly0154s0010, Mapoly0154s0017, Mapoly0154s0019, Mapoly0154s0020, Mapoly0154s0021, Mapoly0154s0022, Mapoly0154s0031, Mapoly0154s0032, Mapoly0154s0035, Mapoly0154s0039, Mapoly0154s0040, Mapoly0155s0001, Mapoly0155s0003, Mapoly0155s0007, Mapoly0155s0016, Mapoly0155s0017, Mapoly0155s0018, Mapoly0155s0022, Mapoly0155s0023, Mapoly0156s0007, Mapoly0156s0009, Mapoly0156s0019, Mapoly0157s0008,
Mapoly0157s0009, Mapoly0157s0010, Mapoly0157s0011, Mapoly0157s0014, Mapoly0157s0015, Mapoly0157s0016, Mapoly0158s0003, Mapoly0158s0009, Mapoly0158s0019, Mapoly0158s0025, Mapoly0158s0038, Mapoly0159s0005, Mapoly0159s0007, Mapoly0159s0015, Mapoly0159s0021, Mapoly0159s0023, Mapoly0159s0024, Mapoly0160s0010, Mapoly0161s0008, Mapoly0161s0018, Mapoly0161s0032, Mapoly0161s0033, Mapoly0161s0034, Mapoly0162s0006, Mapoly0164s0013,
Mapoly0164s0021, Mapoly0165s0007, Mapoly0165s0011, Mapoly0165s0017, Mapoly0165s0020, Mapoly0165s0021, Mapoly0165s0027, Mapoly0166s0008, Mapoly0166s0019, Mapoly0166s0024, Mapoly0167s0007, Mapoly0167s0008, Mapoly0167s0010, Mapoly0167s0020, Mapoly0168s0005, Mapoly0168s0017, Mapoly0168s0018, Mapoly0168s0028, Mapoly0169s0001, Mapoly0169s0007, Mapoly0169s0008, Mapoly0169s0020, Mapoly0169s0026, Mapoly0170s0025, Mapoly0170s0032,
Mapoly0170s0033, Mapoly0171s0004, Mapoly0171s0011, Mapoly0171s0021, Mapoly0171s0028, Mapoly0172s0015, Mapoly0173s0004, Mapoly0173s0013, Mapoly0173s0014, Mapoly0174s0001, Mapoly0174s0005, Mapoly0174s0009, Mapoly0174s0011, Mapoly0176s0001, Mapoly0176s0005, Mapoly0177s0013, Mapoly0178s0007, Mapoly0178s0009, Mapoly0178s0017, Mapoly0178s0018, Mapoly0178s0025, Mapoly0179s0007, Mapoly0179s0025, Mapoly0180s0006, Mapoly0180s0007,
Mapoly0181s0004, Mapoly0181s0005, Mapoly0181s0006, Mapoly0181s0014, Mapoly0182s0009, Mapoly0182s0013, Mapoly0182s0015, Mapoly0182s0018, Mapoly0182s0022, Mapoly0183s0004, Mapoly0183s0013, Mapoly0183s0014, Mapoly0183s0015, Mapoly0184s0001, Mapoly0184s0008, Mapoly0184s0010, Mapoly0184s0011, Mapoly0184s0017, Mapoly0184s0023, Mapoly0185s0002, Mapoly0185s0011, Mapoly0185s0024, Mapoly0186s0004, Mapoly0186s0013, Mapoly0186s0014,
Mapoly0186s0018, Mapoly0187s0006, Mapoly0187s0010, Mapoly0187s0011, Mapoly0187s0013, Mapoly0187s0014, Mapoly0189s0003, Mapoly0189s0007, Mapoly0190s0002, Mapoly0190s0013, Mapoly0190s0014, Mapoly0190s0018, Mapoly0191s0007, Mapoly0192s0005, Mapoly0192s0006, Mapoly0192s0007, Mapoly0192s0009, Mapoly0193s0024, Mapoly0194s0010, Mapoly0194s0012, Mapoly0197s0011, Mapoly0197s0013, Mapoly0197s0015, Mapoly0197s0017, Mapoly0199s0004,
Mapoly0199s0006, Mapoly0199s0010, Mapoly0201s0001, Mapoly0202s0008, Mapoly0202s0010, Mapoly0202s0015, Mapoly0203s0006, Mapoly0203s0007, Mapoly0203s0019, Mapoly0204s0012, Mapoly0204s0013, Mapoly0207s0002, Mapoly0207s0005, Mapoly0207s0012, Mapoly0209s0006, Mapoly0210s0001, Mapoly0211s0001, Mapoly0211s0013, Mapoly0211s0014, Mapoly0212s0011, Mapoly0214s0006, Mapoly0215s0001, Mapoly0216s0001, Mapoly0216s0006, Mapoly0216s0008,
Mapoly0217s0005, Mapoly0218s0003, Mapoly0218s0006, Mapoly0218s0009, Mapoly0221s0002, Mapoly0221s0006, Mapoly0223s0004, Mapoly0223s0007, Mapoly0224s0002, Mapoly0224s0004, Mapoly0224s0006, Mapoly0228s0002, Mapoly0228s0004, Mapoly0229s0003, Mapoly0229s0007, Mapoly0238s0002, Mapoly0242s0001, Mapoly0243s0002, Mapoly0243s0005, Mapoly0243s0006, Mapoly0246s0002, Mapoly0246s0003, Mapoly0246s0004, Mapoly0248s0002, Mapoly0250s0003,
Mapoly0255s0001, Mapoly0259s0001, Mapoly0259s0002, Mapoly0259s0003, Mapoly0274s0002, Mapoly0278s0010, Mapoly0284s0001, Mapoly0285s0001, Mapoly0285s0004, Mapoly0304s0003, Mapoly0327s0001, Mapoly0346s0002, Mapoly0365s0002, Mapoly0369s0002, Mapoly0397s0001, Mapoly0411s0001, Mapoly0448s0001, Mapoly0467s0002, Mapoly0474s0001, Mapoly0502s0002, Mapoly0510s0002, Mapoly0520s0001, Mapoly0541s0001, Mapoly0596s0001, Mapoly0617s0001,
Mapoly0631s0002, Mapoly0737s0001, Mapoly0745s0001, Mapoly0811s0001, Mapoly0833s0001, Mapoly0869s0001, Mapoly0874s0001, Mapoly0889s0002, Mapoly1011s0001, Mapoly1089s0002, Mapoly1100s0001, Mapoly1171s0002, Mapoly1350s0001, Mapoly1495s0001, Mapoly1576s0001, Mapoly1712s0001, Mapoly1761s0001, Mapoly2438s0001, Mapoly2823s0001, Mapoly3765s0001, Mapoly3786s0001, MapolyY_A0056, MapolyY_A0058, MapolyY_B0003
